Pathway: C5-Branched dibasic acid metabolism - Neotabrizicola shimadae
KEGG pathway nsm00660
Organism: Neotabrizicola shimadae (Prokaryotes > Bacteria > Alphaproteobacteria > Neotabrizicola)
Genes are placed on KEGG's reference pathway by orthology. The organism may not use every step.
Class: Metabolism > Carbohydrate metabolism

[Isoleucine biosynthesis, pyruvate => 2-oxobutanoate (module M00535, partly present)]
1. Pyruvate => (R)-2-Methylmalate. Reaction R07399. No gene is listed for this step.
2. (R)-2-Methylmalate <=> 2-Methylmaleate. (R)-2-Methylmalate <=> 2-Methylmaleate + H2O (R03896, EC 4.2.1.35). Catalysed by 3-isopropylmalate/(R)-2-methylmalate dehydratase large subunit: leuC (JO391_15810); 3-isopropylmalate/(R)-2-methylmalate dehydratase small subunit: leuD (JO391_15800).
3. 2-Methylmaleate <=> D-erythro-3-Methylmalate. 2-Methylmaleate + H2O <=> D-erythro-3-Methylmalate (R03898, EC 4.2.1.35). Catalysed by 3-isopropylmalate/(R)-2-methylmalate dehydratase large subunit: leuC; 3-isopropylmalate/(R)-2-methylmalate dehydratase small subunit: leuD.
4. D-erythro-3-Methylmalate <=> 2-Oxobutanoate. 2-Oxobutanoate + CO2 + NADH + H+ <=> D-erythro-3-Methylmalate + NAD+ (R00994, EC 1.1.1.85). Catalysed by 3-isopropylmalate dehydrogenase: leuB (JO391_19775).

[Further reactions]
* Pyruvate => Parapyruvate. Parapyruvate <=> 2 Pyruvate (R00008, EC 4.1.3.17). Catalysed by 4-hydroxy-4-methyl-2-oxoglutarate aldolase: JO391_18030.
* Pyruvate => (S)-2-Acetolactate. (S)-2-Acetolactate + CO2 <=> 2 Pyruvate (R00226, EC 2.2.1.6). Catalysed by acetolactate synthase I/II/III large subunit: JO391_06485, JO391_11965; acetolactate synthase I/III small subunit: ilvN (JO391_06480).
* Propanoyl-CoA + Glyoxylate <=> L-erythro-3-Methylmalyl-CoA (R00934, EC 4.1.3.24). Catalysed by malyl-CoA/(S)-citramalyl-CoA lyase: JO391_12675, JO391_00315.
* L-erythro-3-Methylmalyl-CoA <=> 2-Methylfumaryl-CoA. L-erythro-3-Methylmalyl-CoA <=> 2-Methylfumaryl-CoA + H2O (R05076, EC 4.2.1.148). Catalysed by 2-methylfumaryl-CoA hydratase: JO391_19980.
* Itaconate <=> Itaconyl-CoA. ATP + Itaconate + CoA <=> ADP + Orthophosphate + Itaconyl-CoA (R02404, EC 6.2.1.5). Catalysed by succinyl-CoA synthetase alpha subunit: sucD (JO391_19920); succinyl-CoA synthetase beta subunit: sucC (JO391_19925).
* (3S)-Citramalyl-CoA <=> Pyruvate. (3S)-Citramalyl-CoA <=> Acetyl-CoA + Pyruvate (R00237, EC 4.1.3.25). Catalysed by malyl-CoA/(S)-citramalyl-CoA lyase: JO391_12675, JO391_00315.
